A KEGG organism pathway
Organism: Arachis ipaensis (Eukaryotes > Plants > Eudicots > Pea family)
Genes are placed on KEGG's reference pathway by orthology. The organism may not use every step.

Reactions:
- L-Selenocysteine => L-Alanine + Hydrogen selenide. L-Selenocysteine + Reduced acceptor <=> Hydrogen selenide + L-Alanine + Acceptor (R03599, EC 4.4.1.16). Catalysed by cysteine desulfurase / selenocysteine lyase: 107626940, 107646171.
- Selenate => Adenylyl selenate. ATP + Selenate <=> Diphosphate + Adenylyl selenate (R04929, EC 2.7.7.4). Catalysed by 3'-phosphoadenosine 5'-phosphosulfate synthase: APS1 (107617875), 107635497, 107616694.
- L-Selenocysteine => L-Selenocystathionine. O-Phosphorylhomoserine + L-Selenocysteine <=> L-Selenocystathionine + Orthophosphate (R04944, EC 2.5.1.48). Catalysed by cystathionine gamma-synthase: 107635351, 107622851.
- L-Selenocystathionine => Selenohomocysteine. L-Selenocystathionine + H2O <=> Selenohomocysteine + Ammonia + Pyruvate (R04941, EC 4.4.1.13). Catalysed by cysteine-S-conjugate beta-lyase: CBL (107645543).
- Selenohomocysteine => L-Selenomethionine. Selenohomocysteine + 5-Methyltetrahydropteroyltri-L-glutamate <=> L-Selenomethionine + Tetrahydropteroyltri-L-glutamate (R09365, EC 2.1.1.14). Catalysed by 5-methyltetrahydropteroyltriglutamate--homocysteine methyltransferase: 107623306, 107604827.
- L-Selenomethionine => Methaneselenol. L-Selenomethionine + H2O <=> Methaneselenol + Ammonia + 2-Oxobutanoate (R04770, EC 4.4.1.11). Catalysed by methionine-gamma-lyase: 107637498, 107618704.
- L-Selenomethionine <=> Se-Methylselenomethionine. S-Adenosyl-L-methionine + L-Selenomethionine <=> S-Adenosyl-L-homocysteine + Se-Methylselenomethionine (R04772, EC 2.1.1.12). Catalysed by methionine S-methyltransferase: MMT (107626365).
- L-Selenomethionine => Selenomethionyl-tRNA(Met). ATP + L-Selenomethionine + tRNA(Met) <=> AMP + Diphosphate + Selenomethionyl-tRNA(Met) (R04773, EC 6.1.1.10). Catalysed by methionyl-tRNA synthetase: 107629533, OVA1 (107617719).
- L-Selenocysteine => L-Selenocystathionine. O-Succinyl-L-homoserine + L-Selenocysteine <=> L-Selenocystathionine + Succinate (R04946, EC 2.5.1.48). Catalysed by cystathionine gamma-synthase: 107635351, 107622851.
- Selenite => Hydrogen selenide. Hydrogen selenide + 3 NADP+ + 3 H2O <=> Selenite + 3 NADPH + 5 H+ (R03596, EC 1.8.1.9). Catalysed by thioredoxin reductase (NADPH): 107622206, NTRC (107645494), 107642482.
- Methylselenic acid => Methaneselenol. 2 NADPH + 2 H+ + Methylselenic acid <=> 2 NADP+ + 2 H2O + Methaneselenol (R09372, EC 1.8.1.9). Catalysed by thioredoxin reductase (NADPH): 107622206, NTRC, 107642482.

This pathway is Selenocompound metabolism - Arachis ipaensis.
KEGG pathway aip00450
Class: Metabolism > Metabolism of other amino acids
